Choline degradation in Sporomusa malonica

Class: Amine and polyamine metabolism. Proteins placed by automatic annotation (unreviewed entries).

Member: choline trimethylamine-lyase (EC 4.3.99.4). Genes: cutC (SAMN04488500_10746, A0A1W2BBK0)
  choline = trimethylamine + acetaldehyde [RHEA:35095]
Member. Genes: cutD (SAMN04488500_10749, A0A1W2BBM4)
  glycyl-[protein] + reduced [flavodoxin] + S-adenosyl-L-methionine = glycin-2-yl radical-[protein] + semiquinone [flavodoxin] + 5'-deoxyadenosine + L-methionine + H(+) [RHEA:61976]
